Pathway: Polyketide sugar unit biosynthesis - Dickeya dianthicola
KEGG pathway ddq00523
Organism: Dickeya dianthicola (Prokaryotes > Bacteria > Enterobacteria > Dickeya)
Derived from the reference map by orthology, which does not show that the pathway is active here.
Class: Metabolism > Metabolism of terpenoids and polyketides

[dTDP-L-Rha biosynthesis, Glc-1P => dTDP-L-Rha (module M00793, complete in this genome)]
1) D-Glucose 1-phosphate => dTDP-glucose. dTTP + D-Glucose 1-phosphate <=> Diphosphate + dTDP-glucose (R02328, EC 2.7.7.24). Catalysed by glucose-1-phosphate thymidylyltransferase: DDI_1117.
2) dTDP-glucose => dTDP-4-oxo-6-deoxy-D-glucose. dTDP-glucose <=> dTDP-4-oxo-6-deoxy-D-glucose + H2O (R06513, EC 4.2.1.46). Catalysed by dTDP-glucose 4,6-dehydratase: DDI_1116.
3) dTDP-4-oxo-6-deoxy-D-glucose <=> dTDP-4-dehydro-beta-L-rhamnose (R06514, EC 5.1.3.13). Catalysed by dTDP-4-dehydrorhamnose 3,5-epimerase: DDI_1118.
4) dTDP-4-dehydro-beta-L-rhamnose => dTDP-L-rhamnose. dTDP-L-rhamnose + NADP+ <=> dTDP-4-dehydro-beta-L-rhamnose + NADPH + H+ (R02777, EC 1.1.1.133). Catalysed by dTDP-4-dehydrorhamnose reductase: DDI_1119.

[Modules complete in this genome]
- dTDP-L-Rha biosynthesis, Glc-1P => dTDP-L-Rha (M00793)
